Cell wall organisation > pectin > homogalacturonan > modification and degradation
Beta vulgaris subsp. vulgaris, MapMan bin assignment (MapMan store resource 534)

Identifier: 21.3.1.2
Parent bin: Cell wall organisation > pectin > homogalacturonan
Child terms with annotated genes: Cell wall organisation > pectin > homogalacturonan > modification and degradation > pectin methylesterase (43); Cell wall organisation > pectin > homogalacturonan > modification and degradation > pectin methylesterase inhibitor (10)

Cell wall organisation > pectin > homogalacturonan > modification and degradation > pectin methylesterase (43):
- bv2_040240_kjpn
- bv4_076030_ndcr
- bv1_006790_czai
- bv4_090070_joou
- bv3_065730_tkwc
- bv8_197630_nuix
- bv8_191160_aguf
- bv9_217270_imao
- bv5_123090_xpjz
- bv8_191170_fzxr
- bv7_169120_jeep
- bv7_163500_gfsp
- bv4_080400_hfce
- bv3_049750_iwco
- bv3_055940_jqdy
- bv5_122660_aamd
- bv4_076060_thtr
- bv6_132970_ycwx
- bv_001930_cfux
- bv4_076050_fuqk
- bv_001910_khsw
- bv1_020730_kkns
- bv_001920_eytm
- bv_006820_gseq
- bv3_070390_txop
- bv3_056010_kkfz
- bv3_054280_hggn
- bv5_122680_dsix
- bv_006830_jtjn
- bv_009310_oiam
- bv5_122510_xuyn
- bv8_191180_wpgm
- bv1_006810_mswa
- bv8_185420_eend
- bv6_129850_kmse
- bv7_166420_kosx
- bv4_080390_ifhu
- bv7_161160_iofj
- bv1_018820_pnay
- bv3_051970_hyah
- bv1_018800_swdk
- bv7_163520_xfto
- bv1_006800_axyd

Cell wall organisation > pectin > homogalacturonan > modification and degradation > pectin methylesterase inhibitor (10):
bv1_018880_okrm bv3_055920_xsqm bv3_056000_nmrx bv4_092410_akat bv5_098070_znsg bv5_098090_gous bv5_105730_mpgs bv6_144350_tscg bv8_190760_taam bv8_190770_hutw
